A KEGG organism pathway
Organism: Lichenostomus cassidix (helmeted honeyeater)
The steps and any description are KEGG's general ones. This genome's genes are matched to them by orthology.
Only part of this genome's gene assignments is listed here.

## Reactions
Acetyl-CoA => Malonyl-CoA. ATP + Acetyl-CoA + HCO3- <=> ADP + Orthophosphate + Malonyl-CoA (R00742, EC 6.4.1.2). Catalysed by acetyl-CoA carboxylase / biotin carboxylase 2: ACACB (146430211).

The pathway described above: Aflatoxin biosynthesis - Lichenostomus cassidix (helmeted honeyeater)
KEGG pathway lcai00254
Class: Metabolism > Biosynthesis of other secondary metabolites
